A KEGG organism pathway
Organism: Anaerotignum propionicum (Prokaryotes > Bacteria > Clostridia > Anaerotignum)
Derived from the reference map by orthology, which does not show that the pathway is active here.

Reaction sequence 1:
1) Acetyl-[acyl-carrier protein] + Malonyl-[acyl-carrier protein] => Acetoacetyl-[acp]. Acetyl-[acyl-carrier protein] + Malonyl-[acyl-carrier protein] <=> Acetoacetyl-[acp] + CO2 + Acyl-carrier protein (R04355, EC 2.3.1.179). Catalysed by 3-oxoacyl-[acyl-carrier-protein] synthase II: fabF (CPRO_06550).
2) Acetoacetyl-[acp] <=> (3R)-3-Hydroxybutanoyl-[acyl-carrier protein]. (3R)-3-Hydroxybutanoyl-[acyl-carrier protein] + NADP+ <=> Acetoacetyl-[acp] + NADPH + H+ (R04533, EC 1.1.1.100). Catalysed by 3-oxoacyl-[acyl-carrier protein] reductase: fabG_1 (CPRO_06540), fabG_2 (CPRO_22720).
3) (3R)-3-Hydroxybutanoyl-[acyl-carrier protein] <=> But-2-enoyl-[acyl-carrier protein]. (3R)-3-Hydroxybutanoyl-[acyl-carrier protein] <=> But-2-enoyl-[acyl-carrier protein] + H2O (R04428, EC 4.2.1.59). Catalysed by 3-hydroxyacyl-[acyl-carrier-protein] dehydratase: fabZ (CPRO_06570).
4) But-2-enoyl-[acyl-carrier protein] <=> Butyryl-[acp]. Butyryl-[acp] + NAD+ <=> But-2-enoyl-[acyl-carrier protein] + NADH + H+ (R04429, EC 1.3.1.9). Catalysed by enoyl-[acyl-carrier protein] reductase II: CPRO_06520.
5) Butyryl-[acp] + Malonyl-[acyl-carrier protein] => 3-Oxohexanoyl-[acp]. Butyryl-[acp] + Malonyl-[acyl-carrier protein] <=> 3-Oxohexanoyl-[acp] + CO2 + Acyl-carrier protein (R04952, EC 2.3.1.179). Catalysed by 3-oxoacyl-[acyl-carrier-protein] synthase II: fabF.
6) 3-Oxohexanoyl-[acp] <=> (3R)-3-Hydroxyhexanoyl-[acyl-carrier protein]. (3R)-3-Hydroxyhexanoyl-[acyl-carrier protein] + NADP+ <=> 3-Oxohexanoyl-[acp] + NADPH + H+ (R04953, EC 1.1.1.100). Catalysed by 3-oxoacyl-[acyl-carrier protein] reductase: fabG_1, fabG_2.
7) (3R)-3-Hydroxyhexanoyl-[acyl-carrier protein] <=> trans-Hex-2-enoyl-[acp]. (3R)-3-Hydroxyhexanoyl-[acyl-carrier protein] <=> trans-Hex-2-enoyl-[acp] + H2O (R04954, EC 4.2.1.59). Catalysed by 3-hydroxyacyl-[acyl-carrier-protein] dehydratase: fabZ.
8) trans-Hex-2-enoyl-[acp] <=> Hexanoyl-[acp]. Hexanoyl-[acp] + NAD+ <=> trans-Hex-2-enoyl-[acp] + NADH + H+ (R04955, EC 1.3.1.9). Catalysed by enoyl-[acyl-carrier protein] reductase II: CPRO_06520.
9) Hexanoyl-[acp] + Malonyl-[acyl-carrier protein] => 3-Oxooctanoyl-[acp]. Hexanoyl-[acp] + Malonyl-[acyl-carrier protein] <=> 3-Oxooctanoyl-[acp] + CO2 + Acyl-carrier protein (R04957, EC 2.3.1.179). Catalysed by 3-oxoacyl-[acyl-carrier-protein] synthase II: fabF.
10) 3-Oxooctanoyl-[acp] <=> (3R)-3-Hydroxyoctanoyl-[acyl-carrier protein]. (3R)-3-Hydroxyoctanoyl-[acyl-carrier protein] + NADP+ <=> 3-Oxooctanoyl-[acp] + NADPH + H+ (R04536, EC 1.1.1.100). Catalysed by 3-oxoacyl-[acyl-carrier protein] reductase: fabG_1, fabG_2.
11) (3R)-3-Hydroxyoctanoyl-[acyl-carrier protein] <=> trans-Oct-2-enoyl-[acp]. (3R)-3-Hydroxyoctanoyl-[acyl-carrier protein] <=> trans-Oct-2-enoyl-[acp] + H2O (R04537, EC 4.2.1.59). Catalysed by 3-hydroxyacyl-[acyl-carrier-protein] dehydratase: fabZ.
12) trans-Oct-2-enoyl-[acp] <=> Octanoyl-[acp]. Octanoyl-[acp] + NAD+ <=> trans-Oct-2-enoyl-[acp] + NADH + H+ (R04958, EC 1.3.1.9). Catalysed by enoyl-[acyl-carrier protein] reductase II: CPRO_06520.
13) Octanoyl-[acp] + Malonyl-[acyl-carrier protein] => 3-Oxodecanoyl-[acp]. Octanoyl-[acp] + Malonyl-[acyl-carrier protein] <=> 3-Oxodecanoyl-[acp] + CO2 + Acyl-carrier protein (R04960, EC 2.3.1.179). Catalysed by 3-oxoacyl-[acyl-carrier-protein] synthase II: fabF.
14) 3-Oxodecanoyl-[acp] <=> (3R)-3-Hydroxydecanoyl-[acyl-carrier protein]. (3R)-3-Hydroxydecanoyl-[acyl-carrier protein] + NADP+ <=> 3-Oxodecanoyl-[acp] + NADPH (R04534, EC 1.1.1.100). Catalysed by 3-oxoacyl-[acyl-carrier protein] reductase: fabG_1, fabG_2.
15) (3R)-3-Hydroxydecanoyl-[acyl-carrier protein] <=> trans-Dec-2-enoyl-[acp]. (3R)-3-Hydroxydecanoyl-[acyl-carrier protein] <=> trans-Dec-2-enoyl-[acp] + H2O (R04535, EC 4.2.1.59). Catalysed by 3-hydroxyacyl-[acyl-carrier-protein] dehydratase: fabZ.
16) trans-Dec-2-enoyl-[acp] <=> Decanoyl-[acp]. Decanoyl-[acp] + NAD+ <=> trans-Dec-2-enoyl-[acp] + NADH + H+ (R04961, EC 1.3.1.9). Catalysed by enoyl-[acyl-carrier protein] reductase II: CPRO_06520.
17) Decanoyl-[acp] + Malonyl-[acyl-carrier protein] => 3-Oxododecanoyl-[acp]. Decanoyl-[acp] + Malonyl-[acyl-carrier protein] <=> 3-Oxododecanoyl-[acp] + CO2 + Acyl-carrier protein (R04963, EC 2.3.1.179). Catalysed by 3-oxoacyl-[acyl-carrier-protein] synthase II: fabF.
18) 3-Oxododecanoyl-[acp] <=> (3R)-3-Hydroxydodecanoyl-[acyl-carrier protein]. (3R)-3-Hydroxydodecanoyl-[acyl-carrier protein] + NADP+ <=> 3-Oxododecanoyl-[acp] + NADPH + H+ (R04964, EC 1.1.1.100). Catalysed by 3-oxoacyl-[acyl-carrier protein] reductase: fabG_1, fabG_2.
19) (3R)-3-Hydroxydodecanoyl-[acyl-carrier protein] <=> trans-Dodec-2-enoyl-[acp]. (3R)-3-Hydroxydodecanoyl-[acyl-carrier protein] <=> trans-Dodec-2-enoyl-[acp] + H2O (R04965, EC 4.2.1.59). Catalysed by 3-hydroxyacyl-[acyl-carrier-protein] dehydratase: fabZ.
20) trans-Dodec-2-enoyl-[acp] <=> Dodecanoyl-[acyl-carrier protein]. Dodecanoyl-[acyl-carrier protein] + NAD+ <=> trans-Dodec-2-enoyl-[acp] + NADH + H+ (R04724, EC 1.3.1.9). Catalysed by enoyl-[acyl-carrier protein] reductase II: CPRO_06520.
21) Dodecanoyl-[acyl-carrier protein] + Malonyl-[acyl-carrier protein] => 3-Oxotetradecanoyl-[acp]. Dodecanoyl-[acyl-carrier protein] + Malonyl-[acyl-carrier protein] <=> 3-Oxotetradecanoyl-[acp] + CO2 + Acyl-carrier protein (R04726, EC 2.3.1.179). Catalysed by 3-oxoacyl-[acyl-carrier-protein] synthase II: fabF.
22) 3-Oxotetradecanoyl-[acp] <=> (3R)-3-Hydroxytetradecanoyl-[acyl-carrier protein]. (3R)-3-Hydroxytetradecanoyl-[acyl-carrier protein] + NADP+ <=> 3-Oxotetradecanoyl-[acp] + NADPH + H+ (R04566, EC 1.1.1.100). Catalysed by 3-oxoacyl-[acyl-carrier protein] reductase: fabG_1, fabG_2.
23) (3R)-3-Hydroxytetradecanoyl-[acyl-carrier protein] <=> trans-Tetradec-2-enoyl-[acp]. (3R)-3-Hydroxytetradecanoyl-[acyl-carrier protein] <=> trans-Tetradec-2-enoyl-[acp] + H2O (R04568, EC 4.2.1.59). Catalysed by 3-hydroxyacyl-[acyl-carrier-protein] dehydratase: fabZ.
24) trans-Tetradec-2-enoyl-[acp] <=> Tetradecanoyl-[acp]. Tetradecanoyl-[acp] + NAD+ <=> trans-Tetradec-2-enoyl-[acp] + NADH + H+ (R04966, EC 1.3.1.9). Catalysed by enoyl-[acyl-carrier protein] reductase II: CPRO_06520.
25) Tetradecanoyl-[acp] + Malonyl-[acyl-carrier protein] => 3-Oxohexadecanoyl-[acp]. Tetradecanoyl-[acp] + Malonyl-[acyl-carrier protein] <=> 3-Oxohexadecanoyl-[acp] + CO2 + Acyl-carrier protein (R04968, EC 2.3.1.179). Catalysed by 3-oxoacyl-[acyl-carrier-protein] synthase II: fabF.
26) 3-Oxohexadecanoyl-[acp] <=> (3R)-3-Hydroxypalmitoyl-[acyl-carrier protein]. (3R)-3-Hydroxypalmitoyl-[acyl-carrier protein] + NADP+ <=> 3-Oxohexadecanoyl-[acp] + NADPH + H+ (R04543, EC 1.1.1.100). Catalysed by 3-oxoacyl-[acyl-carrier protein] reductase: fabG_1, fabG_2.
27) (3R)-3-Hydroxypalmitoyl-[acyl-carrier protein] <=> trans-Hexadec-2-enoyl-[acp]. (3R)-3-Hydroxypalmitoyl-[acyl-carrier protein] <=> trans-Hexadec-2-enoyl-[acp] + H2O (R04544, EC 4.2.1.59). Catalysed by 3-hydroxyacyl-[acyl-carrier-protein] dehydratase: fabZ.
28) trans-Hexadec-2-enoyl-[acp] <=> Hexadecanoyl-[acp]. Hexadecanoyl-[acp] + NAD+ <=> trans-Hexadec-2-enoyl-[acp] + NADH + H+ (R04969, EC 1.3.1.9). Catalysed by enoyl-[acyl-carrier protein] reductase II: CPRO_06520.

Reaction sequence 2 (genes listed for only part of it):
1) Acetyl-CoA <=> Malonyl-CoA. ATP + Acetyl-CoA + HCO3- <=> ADP + Orthophosphate + Malonyl-CoA (R00742, EC 6.4.1.2). Catalysed by acetyl-CoA carboxylase, biotin carboxylase subunit: accC (CPRO_06580); acetyl-CoA carboxylase biotin carboxyl carrier protein: accB (CPRO_06560).
2) Malonyl-CoA => Malonyl-[acyl-carrier protein]. Malonyl-CoA + Acyl-carrier protein <=> CoA + Malonyl-[acyl-carrier protein] (R01626, EC 2.3.1.39). Catalysed by [acyl-carrier-protein] S-malonyltransferase: baeC (CPRO_06530).
3) From the substrate of step 1: Acetyl-CoA => Acetyl-[acyl-carrier protein]. Reaction R01624. No gene is listed for this step.
4) Acetyl-[acyl-carrier protein] + Malonyl-[acyl-carrier protein] => Acetoacetyl-[acp]. Reaction R04355 (fabF), as in step 1 of reaction sequence 1.
* Alternative to steps 3-4: Acetyl-CoA + Malonyl-[acyl-carrier protein] => Acetoacetyl-[acp]. Acetyl-CoA + Malonyl-[acyl-carrier protein] <=> Acetoacetyl-[acp] + CoA + CO2 (R10707, EC 2.3.1.180). Catalysed by 3-oxoacyl-[acyl-carrier-protein] synthase III: fabH (CPRO_06500).

Further reactions:
* Acyl-[acyl-carrier protein] + Malonyl-[acyl-carrier protein] => 3-Oxoacyl-[acyl-carrier protein]. Acyl-[acyl-carrier protein] + Malonyl-[acyl-carrier protein] <=> 3-Oxoacyl-[acyl-carrier protein] + CO2 + Acyl-carrier protein (R02768, EC 2.3.1.179). Catalysed by 3-oxoacyl-[acyl-carrier-protein] synthase II: fabF.
* 3-Oxoacyl-[acyl-carrier protein] <=> (3R)-3-Hydroxyacyl-[acyl-carrier protein]. (3R)-3-Hydroxyacyl-[acyl-carrier protein] + NADP+ <=> 3-Oxoacyl-[acyl-carrier protein] + NADPH + H+ (R02767, EC 1.1.1.100). Catalysed by 3-oxoacyl-[acyl-carrier protein] reductase: fabG_1, fabG_2.
* (3R)-3-Hydroxyacyl-[acyl-carrier protein] <=> trans-2,3-Dehydroacyl-[acyl-carrier protein]. (3R)-3-Hydroxyacyl-[acyl-carrier protein] <=> trans-2,3-Dehydroacyl-[acyl-carrier protein] + H2O (R10208, EC 4.2.1.59). Catalysed by 3-hydroxyacyl-[acyl-carrier-protein] dehydratase: fabZ.
* trans-2,3-Dehydroacyl-[acyl-carrier protein] <=> Acyl-[acyl-carrier protein]. Acyl-[acyl-carrier protein] + NAD+ <=> trans-2,3-Dehydroacyl-[acyl-carrier protein] + NADH + H+ (R01403, EC 1.3.1.9). Catalysed by enoyl-[acyl-carrier protein] reductase II: CPRO_06520.
* Hexadecanoyl-[acp] + Malonyl-[acyl-carrier protein] => 3-Oxostearoyl-[acp]. Hexadecanoyl-[acp] + Malonyl-[acyl-carrier protein] <=> 3-Oxostearoyl-[acp] + Acyl-carrier protein + CO2 (R07762, EC 2.3.1.179). Catalysed by 3-oxoacyl-[acyl-carrier-protein] synthase II: fabF.
* 3-Oxostearoyl-[acp] <=> (3R)-3-Hydroxyoctadecanoyl-[acyl-carrier protein]. 3-Oxostearoyl-[acp] + NADPH + H+ <=> (3R)-3-Hydroxyoctadecanoyl-[acyl-carrier protein] + NADP+ (R07763, EC 1.1.1.100). Catalysed by 3-oxoacyl-[acyl-carrier protein] reductase: fabG_1, fabG_2.
* (3R)-3-Hydroxyoctadecanoyl-[acyl-carrier protein] <=> (2E)-Octadecenoyl-[acp]. (3R)-3-Hydroxyoctadecanoyl-[acyl-carrier protein] <=> (2E)-Octadecenoyl-[acp] + H2O (R07764, EC 2.3.1.-, 4.2.1.-). Catalysed by 3-hydroxyacyl-[acyl-carrier-protein] dehydratase: fabZ.
* (2E)-Octadecenoyl-[acp] <=> Octadecanoyl-[acyl-carrier protein]. (2E)-Octadecenoyl-[acp] + NADH + H+ <=> Octadecanoyl-[acyl-carrier protein] + NAD+ (R07765, EC 1.3.1.9). Catalysed by enoyl-[acyl-carrier protein] reductase II: CPRO_06520.

Other genes on the map:
* acpP_1 (CPRO_06510): acyl carrier protein [K02078]
* acpP_2 (CPRO_23710): acyl carrier protein [K02078]

This pathway is Fatty acid biosynthesis - Anaerotignum propionicum.
KEGG pathway cpro00061
Class: Metabolism > Lipid metabolism

Modules complete in this genome:
* Fatty acid biosynthesis, elongation (M00083)
